Organism: Olea europaea
Source: MapMan bin assignment (PLAZA 5.0)

Genes assigned to this bin (5):
Oeu036586.3, Oeu003987.1, Oeu063672.1, Oeu009350.1, Oeu036587.1

MapMan bin: Lipid metabolism > sphingolipid biosynthesis > delta-8 sphingolipid desaturase (SLD)
Identifier: 5.4.10
Parent bin: Lipid metabolism > sphingolipid biosynthesis
